# tyrosine metabolic pathway

Organism: Rattus rattus
Source: Rat Genome Database Pathway Ontology annotations
Evidence codes: ISO sequence orthology

Those metabolic reactions involved in the synthesis, utilization and/or degradation of tyrosine - a non-essential amino acid produced from phenylalanine and a precursor of thyroid hormones, catecholamines and melanin. Along with phenylalanine and tryptophan, it is one of the three aromatic amino acids.

Genes annotated directly: ISO from SMPDB (15):
- Comt (catechol-O-methyltransferase)
- Dbh (dopamine beta-hydroxylase)
- Dct (dopachrome tautomerase)
- Ddc (dopa decarboxylase)
- Fah (fumarylacetoacetate hydrolase)
- Got1 (glutamic-oxaloacetic transaminase 1)
- Gstz1 (glutathione S-transferase zeta 1)
- Haao (3-hydroxyanthranilate 3,4-dioxygenase)
- Hgd (homogentisate 1,2-dioxygenase)
- Hpd (4-hydroxyphenylpyruvate dioxygenase)
- Maoa (monoamine oxidase A)
- Mif (macrophage migration inhibitory factor)
- Pnmt (phenylethanolamine N-methyltransferase)
- Tat (tyrosine aminotransferase)
- Tyr (tyrosinase)

Identifier: PW:0000052
Parent terms: is a hydrophobic amino acid metabolic pathway; is a amino acid metabolic pathway (KEGG)
